Organism: Buchnera aphidicola (Tuberolachnus salignus). Proteins placed by automatic annotation (unreviewed entries).

Sub-pathway: protein N(6)-(lipoyl)lysine from octanoyl-[acyl-carrier-protein]
Step 1 of 2: lipoyl(octanoyl) transferase (EC 2.3.1.181). Genes: lipB (BTSPAZIEG_0181, A0A160SZ02)
  octanoyl-[ACP] + L-lysyl-[protein] = N(6)-octanoyl-L-lysyl-[protein] + holo-[ACP] + H(+) [RHEA:17665]
Step 2 of 2: lipoyl synthase (EC 2.8.1.8). Genes: lipA (BTSPAZIEG_0182, A0A160SVY6)
  [[Fe-S] cluster scaffold protein carrying a second [4Fe-4S](2+) cluster] + N(6)-octanoyl-L-lysyl-[protein] + 2 oxidized [2Fe-2S]-[ferredoxin] + 2 S-adenosyl-L-methionine + 4 H(+) = [[Fe-S] cluster scaffold protein] + N(6)-[(R)-dihydrolipoyl]-L-lysyl-[protein] + 4 Fe(3+) + 2 hydrogen sulfide + 2 5'-deoxyadenosine + 2 L-methionine + 2 reduced [2Fe-2S]-[ferredoxin] [RHEA:16585]

Pathway: protein lipoylation via endogenous pathway (protein modification) in Buchnera aphidicola (Tuberolachnus salignus).
